Glycogen biosynthesis in Cisticola juncidis

Class: Glycan biosynthesis. Proteins placed by automatic annotation (unreviewed entries).

Member: glycogen(starch) synthase (EC 2.4.1.11). Genes: Gys2 (CISJUN_R03372, A0A7L1R5H4)
  [(1->4)-alpha-D-glucosyl](n) + UDP-alpha-D-glucose = [(1->4)-alpha-D-glucosyl](n+1) + UDP + H(+) [RHEA:18549]
Member: UTP--glucose-1-phosphate uridylyltransferase (EC 2.7.7.9). Genes: Ugp2 (CISJUN_R04562, A0A7L1QCH2)
  alpha-D-glucose 1-phosphate + UTP + H(+) = UDP-alpha-D-glucose + diphosphate [RHEA:19889]
